MapMan bin: DNA damage response > nucleotide excision repair (NER) > multi-functional TFIIh complex > core module > subunit TFB4
Species: Actinidia chinensis
Database: MapMan bin assignment (PLAZA 5.0)
Identifier: 14.6.3.2.6
Parent bin: DNA damage response > nucleotide excision repair (NER) > multi-functional TFIIh complex > core module

Genes assigned to this bin (1):
- Actinidia03480
